not assigned > no ontology
Eucalyptus grandis, MapMan bin assignment (MapMan 3, Phytozome 201)

Identifier: 35.1.1011
Parent bin: not assigned > no ontology

Genes assigned to this bin (1):
- maleate
